EMBL GEMs Streptomyces griseochromogenes ATCC 14511: Glycolysis / Gluconeogenesis
Organism: Streptomyces griseochromogenes ATCC 14511
23 reactions and 40 genes.
The model file names no subsystems; reactions are grouped by the subsystem or pathway that their identifiers have in BiGG, VMH, KEGG or MetaCyc, so a group may be only a fragment of its pathway.

1. Alcohol dehydrogenase (ethanol, NADP), EC 1.1.1.1, 1.1.1.184, 1.1.1.2
   Ethanol + Nicotinamide adenine dinucleotide phosphate <-> Acetaldehyde + H+ + Nicotinamide adenine dinucleotide phosphate - reduced  (cytosol)
   Genes: WP_067300047.1 or WP_067310010.1 or WP_067317367.1

2. Enolase, EC 4.2.1.11
   D-Glycerate 2-phosphate <-> H2O + Phosphoenolpyruvate  (cytosol)
   Genes: WP_067315297.1

3. Pyruvate kinase, EC 2.7.1.40
   ADP + H+ + Phosphoenolpyruvate -> ATP + Pyruvate  (cytosol)
   Genes: WP_067313400.1 or WP_067314059.1

4. L-lactate dehydrogenase, EC 1.1.1.27
   L-Lactate + Nicotinamide adenine dinucleotide <-> H+ + Nicotinamide adenine dinucleotide - reduced + Pyruvate  (cytosol)
   Genes: WP_067305209.1

5. Phosphoenolpyruvate synthase, EC 2.7.9.2
   ATP + H2O + Pyruvate -> AMP + 2 H+ + Phosphoenolpyruvate + Phosphate  (cytosol)
   Genes: WP_067304876.1

6. Fructose-bisphosphate aldolase, EC 4.1.2.13
   D-Fructose 1,6-bisphosphate <-> Dihydroxyacetone phosphate + Glyceraldehyde 3-phosphate  (cytosol)
   Genes: WP_067299467.1 or WP_067310549.1

7. Triose-phosphate isomerase, EC 5.3.1.1
   Dihydroxyacetone phosphate <-> Glyceraldehyde 3-phosphate  (cytosol)
   Genes: WP_067313283.1 or WP_067313285.1

8. Glyceraldehyde-3-phosphate dehydrogenase, EC 1.2.1.59
   Glyceraldehyde 3-phosphate + Nicotinamide adenine dinucleotide + Phosphate <-> 3-Phospho-D-glyceroyl phosphate + H+ + Nicotinamide adenine dinucleotide - reduced  (cytosol)
   Genes: WP_067302868.1 or WP_067308815.1 or WP_067309091.1 or WP_067313287.1

9. Glyceraldehyde-3-phosphate dehydrogenase (NAD(P)+) (phosphorylating), EC 1.2.1.59
   3-Phospho-D-glyceroyl phosphate + H+ + Nicotinamide adenine dinucleotide phosphate - reduced -> Glyceraldehyde 3-phosphate + Nicotinamide adenine dinucleotide phosphate + Phosphate  (cytosol)
   Genes: WP_067308815.1

10. Phosphoglycerate kinase, EC 2.7.2.3
   3-Phospho-D-glycerate + ATP <-> 3-Phospho-D-glyceroyl phosphate + ADP  (cytosol)
   Genes: WP_067313285.1

11. Fructose-bisphosphatase, EC 3.1.3.11
   D-Fructose 1,6-bisphosphate + H2O -> D-Fructose 6-phosphate + Phosphate  (cytosol)
   Genes: WP_067300160.1 or WP_067300334.1

12. Glucose 6 phosphate isomerase, EC 5.3.1.9
   Beta D glucose 6 phosphate <-> D-Fructose 6-phosphate  (cytosol)
   Genes: WP_099053278.1

13. Glucose-6-phosphate isomerase, EC 5.3.1.9
   D-Glucose 6-phosphate <-> D-Fructose 6-phosphate  (cytosol)
   Genes: WP_067313276.1 or WP_099053278.1

14. Glycine-cleavage complex, EC 1.8.1.4
   Nicotinamide adenine dinucleotide + Dihydrolipolprotein -> H+ + Nicotinamide adenine dinucleotide - reduced + Lipoylprotein  (cytosol)
   Genes: WP_067300028.1 and WP_067305437.1

15. PEPCK re, EC 4.1.1.32
   GTP + Oxaloacetate -> CO2 + GDP + Phosphoenolpyruvate  (cytosol)
   Genes: WP_067300076.1

16. Phosphoglycerate mutase, EC 5.4.2.12
   D-Glycerate 2-phosphate <-> 3-Phospho-D-glycerate  (cytosol)
   Genes: WP_067300010.1 or WP_067302206.1 or WP_067313031.1 or WP_067316114.1 or WP_067316847.1 or WP_067318341.1 or WP_079146690.1

17. Glucose-6-phosphate phosphatase, EC 3.1.3.9
   D-Glucose 6-phosphate + H2O -> D-Glucose + Phosphate  (cytosol)
   Genes: WP_067304183.1

18. Hexokinase (D-glucose:ATP), EC 2.7.1.2
   ATP + D-Glucose -> ADP + D-Glucose 6-phosphate + H+  (cytosol)
   Genes: WP_067302450.1 or WP_067303194.1 or WP_067310622.1 or WP_067313614.1

19. 1,4-alpha-glucan branching enzyme (glycogen -> bglycogen), EC 2.4.1.18
   Glycogen -> Branching glycogen  (cytosol)
   Genes: WP_079146574.1

20. Glycogen debranching enzyme (bglycogen -> glycogen), EC 2.4.1.18
   Branching glycogen -> Glycogen  (cytosol)
   Genes: WP_067300950.1 or WP_099053136.1

21. Glycogen phosphorylase
   Glycogen + Phosphate -> D-Glucose 1-phosphate  (cytosol)
   Genes: WP_067300920.1

22. Glucose-1-phosphate adenylyltransferase, EC 2.7.7.27
   ATP + D-Glucose 1-phosphate + H+ -> ADPglucose + Diphosphate  (cytosol)
   Genes: WP_067304472.1

23. Glycogen synthase (ADPGlc), EC 2.4.1.21
   ADPglucose -> ADP + Glycogen + H+  (cytosol)

Genes: WP_067300047.1, WP_067310010.1, WP_067317367.1, WP_067315297.1, WP_067299467.1, WP_067310549.1, WP_067300160.1, WP_067300334.1, WP_099053278.1, WP_067304183.1, WP_067302868.1, WP_067308815.1, WP_067309091.1, WP_067313287.1, WP_067300028.1, WP_067305437.1, WP_079146574.1, WP_067300920.1, WP_067300950.1, WP_099053136.1, WP_067304472.1, WP_067302450.1, WP_067303194.1, WP_067310622.1, WP_067313614.1, WP_067305209.1, WP_067300076.1, WP_067313276.1, WP_067313285.1, WP_067300010.1, WP_067302206.1, WP_067313031.1, WP_067316114.1, WP_067316847.1, WP_067318341.1, WP_079146690.1, WP_067304876.1, WP_067313400.1, WP_067314059.1, WP_067313283.1